Cyanoamino acid metabolism - Periweissella cryptocerci
KEGG pathway wei00460
Organism: Periweissella cryptocerci (Prokaryotes > Bacteria > Bacilli > Periweissella)
Genes are placed on KEGG's reference pathway by orthology. The organism may not use every step.
Only part of this genome's gene assignments is listed here.
Class: Metabolism > Metabolism of other amino acids

## Reactions
L-Asparagine => L-Aspartate. L-Asparagine + H2O <=> L-Aspartate + Ammonia (R00485, EC 3.5.1.1). Catalysed by L-asparaginase: EQG49_12185.
Glycine <=> L-Serine. 5,10-Methylenetetrahydrofolate + Glycine + H2O <=> Tetrahydrofolate + L-Serine (R00945, EC 2.1.2.1). Catalysed by glycine hydroxymethyltransferase: EQG49_09740.
